Thiamine biosynthesis in Amphibacillus xylanus NBRC 15112

Genome GCF_000307165.1 (Bacilli); 6 of 11 orthologous groups present.

- ThiD, Hydroxymethylpyrimidine/phosphomethylpyrimidine kinase (COG0351; EC 2.7.1.49;EC 2.7.4.7): AXY_RS01520 (WP_041450069.1, 267 aa), AXY_RS01655 (WP_015009046.1, 274 aa)
- ThiE, Thiamine monophosphate synthase (COG0352; EC 2.5.1.3): AXY_RS01665 (WP_015009048.1, 215 aa)
- ThiI, Adenylyl- and sulfurtransferase ThiI (COG0301; EC 2.8.1.4): AXY_RS04745 (WP_015009652.1, 400 aa)
- ThiL, Thiamine monophosphate kinase (COG0611; EC 2.7.4.16): AXY_RS01975 (WP_015009097.1, 323 aa)
- ThiM, Hydroxyethylthiazole kinase (COG2145; EC 2.7.1.50): AXY_RS01660 (WP_015009047.1, 266 aa)
- ThiN, Thiamine pyrophosphokinase (COG1564; EC 2.7.6.2): AXY_RS07870 (WP_015010270.1, 221 aa)
Not found in this genome: ThiC (COG0422), ThiS (COG2104), ThiG (COG2022), ThiH (COG1060), ThiR (COG1992)
